organophosphate response pathway
Canis lupus familiaris, Rat Genome Database Pathway Ontology annotations

Organophosphates (OPs) represent one of the main classes of pesticides. However, they exert serious adverse effects, primarily affecting the cholinergic nervous system. OPs inhibit acetylcholinesterase, the enzyme that hydrolyzes acetylcholine, a major neurotransmitter in the nervous system and periphery.

Identifier: PW:0001516
Parent terms: is a toxin and toxicant response pathway
Evidence codes: ISO sequence orthology

Genes annotated directly (4):
- CYP2B6 (cytochrome P450 2B11): ISO PMID:22155227
- ALB (albumin): ISO PMID:23261756
- PON1 (paraoxonase 1): ISO PMID:19433263
- ACHE (acetylcholinesterase): ISO PMID:24508992
